L-kynurenine degradation in Phaeoacremonium minimum UCRPA7

Class: Amino-acid degradation. Proteins placed by automatic annotation (unreviewed entries).

Sub-pathway: L-alanine and anthranilate from L-kynurenine
Step 1 of 1: kynureninase (EC 3.7.1.3). Genes: BNA5 (UCRPA7_3885, R8BMW4)
  L-kynurenine + H2O = anthranilate + L-alanine + H(+) [RHEA:16813]
  3-hydroxy-L-kynurenine + H2O = 3-hydroxyanthranilate + L-alanine + H(+) [RHEA:25143]
Step 1 of 1: kynureninase (EC 3.7.1.3). Genes: BNA5 (UCRPA7_8044, R8BAZ2)
  3-hydroxy-L-kynurenine + H2O = 3-hydroxyanthranilate + L-alanine + H(+) [RHEA:25143]
  L-kynurenine + H2O = anthranilate + L-alanine + H(+) [RHEA:16813]
